A KEGG organism pathway
Organism: Drosophila hydei (Eukaryotes > Animals > Insects > Diptera)
Projected from a reference pathway through KEGG orthologs, so not all of it need apply to this organism.

Reactions:
2-Aminoethylphosphonate => CMP-2-aminoethylphosphonate. CTP + 2-Aminoethylphosphonate <=> Diphosphate + CMP-2-aminoethylphosphonate (R04247, EC 2.7.7.14). Catalysed by ethanolamine-phosphate cytidylyltransferase: Pect (111603909).
CMP-2-aminoethylphosphonate => Diacylglyceryl-2-aminoethylphosphonate. CMP-2-aminoethylphosphonate + 1,2-Diacyl-sn-glycerol <=> CMP + Diacylglyceryl-2-aminoethylphosphonate (R04920, EC 2.7.8.1). Catalysed by ethanolaminephosphotransferase: 111592916, 111594110; choline/ethanolamine phosphotransferase: bbc (111599715).
N-Trimethyl-2-aminoethylphosphonate => CMP-N-trimethyl-2-aminoethylphosphonate. CTP + N-Trimethyl-2-aminoethylphosphonate <=> Diphosphate + CMP-N-trimethyl-2-aminoethylphosphonate (R02590, EC 2.7.7.15). Catalysed by choline-phosphate cytidylyltransferase: Pcyt2 (111603688).
CMP-N-trimethyl-2-aminoethylphosphonate => Diacylglyceryl-N-trimethyl-2-aminoethylphosphonate. CMP-N-trimethyl-2-aminoethylphosphonate + 1,2-Diacyl-sn-glycerol <=> CMP + Diacylglyceryl-N-trimethyl-2-aminoethylphosphonate (R04922, EC 2.7.8.2). Catalysed by choline/ethanolamine phosphotransferase: bbc.

Name of this pathway: Phosphonate and phosphinate metabolism - Drosophila hydei
KEGG pathway dhe00440
Class: Metabolism > Metabolism of other amino acids

Natural products containing carbon-phosphorous bonds, so-called C-P compounds, are derivatives of phosphonate and phosphinate with substitution of alkyl group for hydrogen of phosphorus-hydrogen bonds. C-P compounds have been found in many organisms, but only protists and bacteria, mostly Actinobacteria, have biosynthetic capacity. A common reaction in the biosynthetic pathway is C-P bond forming reaction from phosphoenolpyruvate (PEP) to phosphonopyruvate (PnPy) catalyzed by PEP phosphomutase. 2-Aminoethylphosphonate (AEP) is the most abundant C-P compound in the natural world. AEP derivatives include phosphonoprotein, phosphonoglycan, and phosphonolipid. Other known C-P compounds are bioactive substances used in medicine (antibiotics) and agriculture (herbicide) such as fosfomycin, FR-33289, rhizocticin, and bialaphos.
